Organism: Heliorestis acidaminivorans. Proteins placed by automatic annotation (unreviewed entries).

Sub-pathway: IMP from hypoxanthine
Step 1 of 1: hypoxanthine phosphoribosyltransferase (EC 2.4.2.8). Genes: hpt (F9B85_05090, A0A6I0ETA4)
  IMP + diphosphate = hypoxanthine + 5-phospho-alpha-D-ribose 1-diphosphate [RHEA:17973]
  GMP + diphosphate = guanine + 5-phospho-alpha-D-ribose 1-diphosphate [RHEA:25424]

Pathway: IMP biosynthesis via salvage pathway (purine metabolism) in Heliorestis acidaminivorans.
